Organism: Medicago truncatula
Source: MapMan bin assignment (PLAZA 5.0)

Glutaredoxin (32):
Medtr3g104510, Medtr7g026770, Medtr2g090755, Medtr7g022550, Medtr7g022710, Medtr2g014760, Medtr1g015890, Medtr7g108260, Medtr7g035245, Medtr2g019950, Medtr5g077550, Medtr4g079110, Medtr4g119030, Medtr7g108200, Medtr7g108210, Medtr1g088920, Medtr1g088925, Medtr5g021090, Medtr1g069255, Medtr1g088905, Medtr2g048970, Medtr7g022690, Medtr2g019900, Medtr1g088910, Medtr7g108250,
Medtr7g108220, Medtr4g119050, Medtr3g077560, Medtr4g119040, Medtr1g088895, Medtr2g038560, Medtr3g077570

MapMan bin: Protein modification > S-glutathionylation
Identifier: 18.8
Parent bin: Protein modification
Child terms with annotated genes: Protein modification > S-glutathionylation > glutaredoxin (32)
